AGORA2 Citrobacter amalonaticus YG8: Lipopolysaccharide biosynthesis
Organism: Citrobacter amalonaticus YG8
30 reactions and 22 genes.

1. 3-deoxy-D-manno-octulosonic-acid 8-phosphate synthease, reversible (KDOPSr), EC 2.5.1.55
   D-Arabinose 5-phosphate + Water + Phosphoenolpyruvate <-> 3-Deoxy-D-manno-octulosonate 8-phosphate + hydrogenphosphate  (cytosol)
   Genes: Citrobacter_amalonaticus_YG8__.RAST.CDS.812
   MetaNetX MNXR3176

2. 3-deoxy-manno-octulosonate-8-phosphatase (KDOPP), EC 3.1.3.45
   Water + 3-Deoxy-D-manno-octulosonate 8-phosphate -> 3-Deoxy-D-manno-2-octulosonate + hydrogenphosphate  (cytosol)
   Genes: Citrobacter_amalonaticus_YG8__.RAST.CDS.1348
   MetaNetX MNXR3175

3. 3-deoxy-manno-octulosonate cytidylyltransferase (KDOCT2), EC 2.7.7.38
   CTP + 3-Deoxy-D-manno-2-octulosonate -> CMP-3-deoxy-D-manno-octulosonate + Diphosphate  (cytosol)
   Genes: Citrobacter_amalonaticus_YG8__.RAST.CDS.4120
   MetaNetX MNXR69298

4. 3-deoxy-D-manno-octulosonic acid transferase (CDOSKT), EC 2.4.99.13
   CMP-3-deoxy-D-manno-octulosonate + KDO-lipid IV(A) <-> CMP + proton + KDO(2)-lipid IV(A)  (cytosol)
   MetaNetX MNXR3620

5. Endotoxin Synthesis (lauroyl transferase) (EDTXS1), EC 2.3.1.-
   Dodecanoyl-ACP (n-C12:0ACP) + KDO(2)-lipid IV(A) -> acyl carrier protein + KDO(2)-lipid IV(A) with laurate  (cytosol)
   Genes: Citrobacter_amalonaticus_YG8__.RAST.CDS.428 or Citrobacter_amalonaticus_YG8__.RAST.CDS.4780 or Citrobacter_amalonaticus_YG8__.RAST.CDS.941
   MetaNetX MNXR37169

6. Endotoxin Synthesis (myristoyl transferase) (EDTXS2), EC 2.3.1.-
   KDO(2)-lipid IV(A) with laurate + Myristoyl-ACP (n-C14:0ACP) -> acyl carrier protein + KDO(2)-lipid (A)  (cytosol)
   MetaNetX MNXR26675

7. heptosyltransferase I (LPS core synthesis) (HEPT1), EC 2.4.1.-
   ADP-L-glycero-D-manno-heptose + KDO(2)-lipid (A) -> ADP + proton + heptosyl-kdo2-lipidA  (cytosol)
   Genes: Citrobacter_amalonaticus_YG8__.RAST.CDS.1814
   MetaNetX MNXR2941

8. heptosyltransferase II (LPS core synthesis) (HEPT2), EC 2.4.1.-
   ADP-L-glycero-D-manno-heptose + heptosyl-kdo2-lipidA -> ADP + proton + heptosyl-heptosyl-kdo2-lipidA  (cytosol)
   Genes: Citrobacter_amalonaticus_YG8__.RAST.CDS.1815
   MetaNetX MNXR2942

9. LPS heptose kinase I (LPS core synthesis) (HEPK1), EC 2.7.1.166
   ATP + heptosyl-heptosyl-kdo2-lipidA -> ADP + proton + phospho-heptosyl-heptosyl-kdo2-lipidA  (cytosol)
   Genes: Citrobacter_amalonaticus_YG8__.RAST.CDS.1805
   MetaNetX MNXR69227

10. heptosyltransferase III (LPS core synthesis) (HEPT3), EC 2.4.1.-
   ADP-L-glycero-D-manno-heptose + phospho-heptosyl-heptosyl-kdo2-lipidA -> ADP + proton + heptosyl-phospho-heptosyl-heptosyl-kdo2-lipidA  (cytosol)
   Genes: Citrobacter_amalonaticus_YG8__.RAST.CDS.1803
   MetaNetX MNXR83108

11. LPS heptose kinase II (LPS core synthesis) (HEPK2), EC 2.7.1.167
   ATP + heptosyl-phospho-heptosyl-heptosyl-kdo2-lipidA -> ADP + proton + phospho-heptosyl-phospho-heptosyl-heptosyl-kdo2-lipidA  (cytosol)
   Genes: Citrobacter_amalonaticus_YG8__.RAST.CDS.1810
   MetaNetX MNXR69228

12. 3-deoxy-D-manno-octulosonic acid transferase III (LPS core biosynthesis) (MOAT3C), EC 2.4.99.12
   CMP-3-deoxy-D-manno-octulosonate + phospho-heptosyl-phospho-heptosyl-heptosyl-kdo2-lipidA -> CMP + proton + kdo-phospho-heptosyl-phospho-heptosyl-heptosyl-kdo2-lipidA  (cytosol)
   Genes: Citrobacter_amalonaticus_YG8__.RAST.CDS.1811
   MetaNetX MNXR69478

13. rhamnosyltransferase I (LPS core biosynthesis) (RHAT1), EC 2.4.1.-
   dTDP-L-rhamnose + kdo-phospho-heptosyl-phospho-heptosyl-heptosyl-kdo2-lipidA -> dTDP + proton + inner core oligosaccharide lipid A (E coli)  (cytosol)
   MetaNetX MNXR94267

14. glucosyltransferase I (LPS core synthesis) (GLCTR1), EC 2.4.1.-
   inner core oligosaccharide lipid A (E coli) + UDPglucose -> glucosyl-inner core oligosaccharide lipid A + proton + UDP  (cytosol)
   Genes: Citrobacter_amalonaticus_YG8__.RAST.CDS.1804
   MetaNetX MNXR94192

15. galactosyltransferase I (LPS core synthesis) (GALT1), EC 2.4.1.-
   glucosyl-inner core oligosaccharide lipid A + UDPglucose -> galactosyl-glucosyl-inner core oligosaccharide lipid A + proton + UDP  (cytosol)
   Genes: Citrobacter_amalonaticus_YG8__.RAST.CDS.1807
   MetaNetX MNXR69104

16. glucosyltransferase II (LPS core synthesis) (GLCTR2), EC 2.4.1.-
   galactosyl-glucosyl-inner core oligosaccharide lipid A + UDPglucose -> glucosyl-galactosyl-glucosyl-inner core oligosaccharide lipid A + proton + UDP  (cytosol)
   MetaNetX MNXR69158

17. glucosyltransferase III (LPS core synthesis) (GLCTR3), EC 2.4.1.-
   glucosyl-galactosyl-glucosyl-inner core oligosaccharide lipid A + UDPglucose -> glucosyl-glucosyl-galactosyl-glucosyl-inner core oligosaccharide lipid A + proton + UDP  (cytosol)
   MetaNetX MNXR69159

18. heptosyltransferase IV (LPS core synthesis) (HEPT4), EC 2.4.1.56
   ADP-L-glycero-D-manno-heptose + glucosyl-glucosyl-galactosyl-glucosyl-inner core oligosaccharide lipid A -> ADP + core oligosaccharide lipid A + proton  (cytosol)
   Genes: Citrobacter_amalonaticus_YG8__.RAST.CDS.1812
   MetaNetX MNXR83109

19. 3-deoxy-D-manno-octulosonic acid transferase (MOAT), EC 2.4.99.12
   CMP-3-deoxy-D-manno-octulosonate + 2,3,23-Tetrakis(beta-hydroxymyristoyl)-D-glucosaminyl-1,6-beta-D-glucosamine 1,4-bisphosphate -> CMP + proton + KDO-lipid IV(A)  (cytosol)
   MetaNetX MNXR3619

20. sedoheptulose 7-phosphate isomerase (reversible) (S7PIr), EC 5.3.1.-
   Sedoheptulose 7-phosphate <-> D-Glycero-D-manno-heptose 7-phosphate  (cytosol)
   MetaNetX MNXR19002

21. D-glycero-D-manno-heptose 7-phosphate kinase (GMHEPK), EC 2.7.1.167, 2.7.7.70
   ATP + D-Glycero-D-manno-heptose 7-phosphate -> ADP + D-Glycero-D-manno-heptose 1,7-bisphosphate + proton  (cytosol)
   MetaNetX MNXR58824

22. D-glycero-D-manno-heptose 1,7-bisphosphate phosphatase (GMHEPPA), EC 3.1.3.82, 3.1.3.83
   D-Glycero-D-manno-heptose 1,7-bisphosphate + Water -> D-Glycero-D-manno-heptose 1-phosphate + hydrogenphosphate  (cytosol)
   Genes: Citrobacter_amalonaticus_YG8__.RAST.CDS.3234
   MetaNetX MNXR2786

23. D-glycero-D-manno-hepose 1-phosphate adenyltransferase (GMHEPAT), EC 2.7.1.167, 2.7.7.70
   ATP + D-Glycero-D-manno-heptose 1-phosphate + proton -> ADP-D-glycero-D-manno-heptose + Diphosphate  (cytosol)
   MetaNetX MNXR74523

24. ADP-D-glycero-D-manno-heptose epimerase (AGMHE), EC 5.1.3.20
   ADP-D-glycero-D-manno-heptose -> ADP-L-glycero-D-manno-heptose  (cytosol)
   Genes: Citrobacter_amalonaticus_YG8__.RAST.CDS.1816
   MetaNetX MNXR74422

25. dTDP-4-dehydrorhamnose reductase, reversible (TDPDRRr), EC 1.1.1.133
   dTDP-4-dehydro-6-deoxy-L-mannose(2-) + proton + Nicotinamide adenine dinucleotide phosphate - reduced <-> dTDP-L-rhamnose + Nicotinamide adenine dinucleotide phosphate  (cytosol)
   MetaNetX MNXR69950

26. UDP-3-O-acetylglucosamine deacetylase (UHGADA), EC 3.5.1.108
   Water + UDP-3-O-(3-hydroxytetradecanoyl)-N-acetylglucosamine -> Acetate + UDP-3-O-(3-hydroxytetradecanoyl)-D-glucosamine  (cytosol)
   Genes: Citrobacter_amalonaticus_YG8__.RAST.CDS.3341
   MetaNetX MNXR56025

27. UDP-3-O-(3-hydroxymyristoyl)glucosamine acyltransferase (U23GAAT), EC 2.3.1.191
   (R)-3-Hydroxytetradecanoyl-[acyl-carrier protein] + UDP-3-O-(3-hydroxytetradecanoyl)-D-glucosamine -> acyl carrier protein + proton + UDP-2,3-bis(3-hydroxytetradecanoyl)glucosamine  (cytosol)
   Genes: Citrobacter_amalonaticus_YG8__.RAST.CDS.3257
   MetaNetX MNXR38093

28. Lipid A disaccaride synthase (LPADSS), EC 2.4.1.182
   2,3-Bis(3-hydroxytetradecanoyl)-beta-D-glucosaminyl 1-phosphate + UDP-2,3-bis(3-hydroxytetradecanoyl)glucosamine -> proton + Lipid A Disaccharide + UDP  (cytosol)
   Genes: Citrobacter_amalonaticus_YG8__.RAST.CDS.3254
   MetaNetX MNXR55674

29. Tetraacyldisaccharide 4kinase (TDSK), EC 2.7.1.130
   ATP + Lipid A Disaccharide -> ADP + proton + 2,3,23-Tetrakis(beta-hydroxymyristoyl)-D-glucosaminyl-1,6-beta-D-glucosamine 1,4-bisphosphate  (cytosol)
   Genes: Citrobacter_amalonaticus_YG8__.RAST.CDS.4117
   MetaNetX MNXR5010

30. UDP-sugar hydrolase (USHD), EC 3.6.1.45
   Water + UDP-2,3-bis(3-hydroxytetradecanoyl)glucosamine -> 2 proton + 2,3-Bis(3-hydroxytetradecanoyl)-beta-D-glucosaminyl 1-phosphate + UMP  (cytosol)
   Genes: Citrobacter_amalonaticus_YG8__.RAST.CDS.3714
   MetaNetX MNXR5314

Genes: Citrobacter_amalonaticus_YG8__.RAST.CDS.1816, Citrobacter_amalonaticus_YG8__.RAST.CDS.428, Citrobacter_amalonaticus_YG8__.RAST.CDS.4780, Citrobacter_amalonaticus_YG8__.RAST.CDS.941, Citrobacter_amalonaticus_YG8__.RAST.CDS.1807, Citrobacter_amalonaticus_YG8__.RAST.CDS.1804, Citrobacter_amalonaticus_YG8__.RAST.CDS.3234, Citrobacter_amalonaticus_YG8__.RAST.CDS.1805, Citrobacter_amalonaticus_YG8__.RAST.CDS.1810, Citrobacter_amalonaticus_YG8__.RAST.CDS.1814, Citrobacter_amalonaticus_YG8__.RAST.CDS.1815, Citrobacter_amalonaticus_YG8__.RAST.CDS.1803, Citrobacter_amalonaticus_YG8__.RAST.CDS.1812, Citrobacter_amalonaticus_YG8__.RAST.CDS.4120, Citrobacter_amalonaticus_YG8__.RAST.CDS.1348, Citrobacter_amalonaticus_YG8__.RAST.CDS.812, Citrobacter_amalonaticus_YG8__.RAST.CDS.3254, Citrobacter_amalonaticus_YG8__.RAST.CDS.1811, Citrobacter_amalonaticus_YG8__.RAST.CDS.4117, Citrobacter_amalonaticus_YG8__.RAST.CDS.3257, Citrobacter_amalonaticus_YG8__.RAST.CDS.3341, Citrobacter_amalonaticus_YG8__.RAST.CDS.3714